EMBL GEMs Clostridium aminophilum DSM 10710: Pyruvate metabolism
Organism: Clostridium aminophilum DSM 10710
10 reactions and 10 genes.
The model file names no subsystems; reactions are grouped by the subsystem or pathway that their identifiers have in BiGG, VMH, KEGG or MetaCyc, so a group may be only a fragment of its pathway.

reaction | equation | compartment | EC | gene rule | PMID
ACKr: Acetate kinase | Acetate + ATP ⇌ Acetyl phosphate + ADP | cytosol | 2.7.2.15 | WP_031472785.1 | -
PTAr: Phosphotransacetylase | Acetyl-CoA + Phosphate ⇌ Acetyl phosphate + CoA | cytosol | 2.3.1.8 | WP_031472787.1 | -
ALR3: Aldose reductase (acetol) | Acetol + H+ + NADPH → (S)-Propane-1,2-diol + NADP+ | cytosol | - | WP_031471028.1 | -
LacR: Lactate racemase | L-Lactate ⇌ D-Lactate | cytosol | 5.1.2.1 | - | -
OAADC: Oxaloacetate decarboxylase | H+ + Oxaloacetate → CO2 + Pyruvate | cytosol | 4.1.1.3 | WP_031472095.1 or WP_081844252.1 | -
PFL: Pyruvate formate lyase | CoA + Pyruvate → Acetyl-CoA + Formate | cytosol | 2.3.1.54 | WP_031472933.1 or (WP_031471035.1 and WP_031471036.1) or (WP_031472929.1 and WP_031472933.1) | -
ACALD: Acetaldehyde dehydrogenase (acetylating) | Acetaldehyde + CoA + NAD+ ⇌ Acetyl-CoA + H+ + NADH | cytosol | 1.2.1.10 | WP_031473695.1 | -
ADHEr: Acetaldehyde dehydrogenase | Acetyl-CoA + 2 H+ + 2 NADH → CoA + Ethanol + 2 NAD+ | cytosol | - | WP_031473695.1 | -
ALCD2x: Alcohol dehydrogenase (ethanol) | Ethanol + NAD+ ⇌ Acetaldehyde + H+ + NADH | cytosol | 1.1.1.71 | WP_031473695.1 | -
ALCD2ir: Alcohol dehydrogenase  reverse rxn  acetaldehyde   ethanol | Acetaldehyde + H+ + NADH → Ethanol + NAD+ | cytosol | 1.1.1.71 | WP_031473695.1 | -